Organism: Chitinophaga silvisoli. Proteins placed by automatic annotation (unreviewed entries).

Sub-pathway: D-glycero-alpha-D-manno-heptose 7-phosphate and D-glycero-beta-D-manno-heptose 7-phosphate from sedoheptulose 7-phosphate
Step 1 of 1: D-sedoheptulose-7-phosphate isomerase (EC 5.3.1.28). Genes: gmhA (DXN04_27295, A0A3E1NVS3)
  2 D-sedoheptulose 7-phosphate = D-glycero-alpha-D-manno-heptose 7-phosphate + D-glycero-beta-D-manno-heptose 7-phosphate [RHEA:27489]

Pathway: D-glycero-D-manno-heptose 7-phosphate biosynthesis (carbohydrate biosynthesis) in Chitinophaga silvisoli.
